Alanine, aspartate and glutamate metabolism - Acidithiobacillus ferrianus
KEGG pathway afh00250
Organism: Acidithiobacillus ferrianus (Prokaryotes > Bacteria > other Pseudomonadota > Acidithiobacillus)
Projected from a reference pathway through KEGG orthologs, so not all of it need apply to this organism.
Only part of this genome's gene assignments is listed here.
Class: Metabolism > Amino acid metabolism

## Reactions
* L-Glutamate <=> Ammonia + 2-Oxoglutarate. L-Glutamate + NADP+ + H2O <=> 2-Oxoglutarate + Ammonia + NADPH + H+ (R00248, EC 1.4.1.13). Catalysed by glutamate synthase (NADPH) large chain: gltB (GL267_005285).
* L-Glutamine + 2-Oxoglutarate => L-Glutamate. 2 L-Glutamate + NADP+ <=> L-Glutamine + 2-Oxoglutarate + NADPH + H+ (R00114, EC 1.4.1.13). Catalysed by glutamate synthase (NADPH) large chain: gltB.
* L-Glutamine => Ammonia + L-Glutamate. L-Glutamine + H2O <=> L-Glutamate + Ammonia (R00256, EC 6.3.5.5). Catalysed by carbamoyl-phosphate synthase large subunit: carB (GL267_010235); carbamoyl-phosphate synthase small subunit: carA (GL267_010230).
* L-Glutamine => Carbamoyl phosphate. 2 ATP + L-Glutamine + HCO3- + H2O <=> 2 ADP + Orthophosphate + L-Glutamate + Carbamoyl phosphate (R00575, EC 6.3.5.5). Catalysed by carbamoyl-phosphate synthase large subunit: carB; carbamoyl-phosphate synthase small subunit: carA.
* L-Glutamine => D-Glucosamine 6-phosphate. L-Glutamine + D-Fructose 6-phosphate <=> L-Glutamate + D-Glucosamine 6-phosphate (R00768, EC 2.6.1.16). Catalysed by glutamine---fructose-6-phosphate transaminase (isomerizing): glmS (GL267_000285).
* L-Glutamine => 5-Phosphoribosylamine. 5-Phosphoribosylamine + Diphosphate + L-Glutamate <=> L-Glutamine + 5-Phospho-alpha-D-ribose 1-diphosphate + H2O (R01072, EC 2.4.2.14). Catalysed by amidophosphoribosyltransferase: purF (GL267_008035).
* L-Aspartate => Oxaloacetate. L-Aspartate + H2O + Oxygen <=> Oxaloacetate + Ammonia + Hydrogen peroxide (R00357, EC 1.4.3.16). Catalysed by L-aspartate oxidase: nadB (GL267_006490).
* N6-(1,2-Dicarboxyethyl)-AMP => Fumarate. N6-(1,2-Dicarboxyethyl)-AMP <=> Fumarate + AMP (R01083, EC 4.3.2.2). Catalysed by adenylosuccinate lyase: purB (GL267_002865).
* N-(L-Arginino)succinate => Fumarate. N-(L-Arginino)succinate <=> Fumarate + L-Arginine (R01086, EC 4.3.2.1). Catalysed by argininosuccinate lyase: argH (GL267_015025).
